Pathway: Galactose metabolism - Novosphingobium resinovorum
KEGG pathway nre00052
Organism: Novosphingobium resinovorum (Prokaryotes > Bacteria > Alphaproteobacteria > Novosphingobium)
Genes are placed on KEGG's reference pathway by orthology. The organism may not use every step.
Class: Metabolism > Carbohydrate metabolism

## Galactose degradation, Leloir pathway, galactose => alpha-D-glucose-1P (module M00632, partly present)
Step 1: D-Galactose <=> alpha-D-Galactose (R10619, EC 5.1.3.3). Catalysed by aldose 1-epimerase: BES08_20260, BES08_21400, BES08_06900, BES08_15250.
Step 2: alpha-D-Galactose => alpha-D-Galactose 1-phosphate. Reaction R01092. No gene is listed for this step.
Step 3: alpha-D-Galactose 1-phosphate + UDP-glucose <=> UDP-alpha-D-galactose + D-Glucose 1-phosphate. Reaction R00955. No gene is listed for this step.
Step 4: UDP-alpha-D-galactose <=> UDP-glucose. UDP-glucose <=> UDP-alpha-D-galactose (R00291, EC 5.1.3.2). Catalysed by UDP-glucose 4-epimerase: BES08_11980, BES08_12645.

## Further reactions
  2-Dehydro-3-deoxy-D-galactonate => 2-Dehydro-3-deoxy-6-phospho-D-galactonate. ATP + 2-Dehydro-3-deoxy-D-galactonate <=> ADP + 2-Dehydro-3-deoxy-6-phospho-D-galactonate (R03387, EC 2.7.1.58). Catalysed by 2-dehydro-3-deoxygalactonokinase: BES08_21425, BES08_20020.
  2-Dehydro-3-deoxy-6-phospho-D-galactonate => D-Glyceraldehyde 3-phosphate. 2-Dehydro-3-deoxy-6-phospho-D-galactonate <=> Pyruvate + D-Glyceraldehyde 3-phosphate (R01064, EC 4.1.2.21). Catalysed by 2-dehydro-3-deoxyphosphogalactonate aldolase: BES08_21420, BES08_20015.
  D-Tagatose 1,6-bisphosphate <=> Glycerone phosphate + D-Glyceraldehyde 3-phosphate (R01069, EC 4.1.2.40). Catalysed by D-tagatose-1,6-bisphosphate aldolase subunit GatZ/KbaZ: BES08_20080.
  D-Galactose => D-Galactono-1,4-lactone. D-Galactose + NAD+ <=> D-Galactono-1,4-lactone + NADH + H+ (R01094, EC 1.1.1.48). Catalysed by D-galactose 1-dehydrogenase: BES08_06875, BES08_21445.
  D-Galactose => D-Galactono-1,4-lactone. D-Galactose + NADP+ <=> D-Galactono-1,4-lactone + NADPH + H+ (R01097, EC 1.1.1.48). Catalysed by D-galactose 1-dehydrogenase: BES08_06875, BES08_21445.
  alpha-D-Glucose <=> alpha-D-Glucose 6-phosphate. ATP + alpha-D-Glucose <=> ADP + alpha-D-Glucose 6-phosphate (R01786, EC 2.7.1.2). Catalysed by glucokinase: BES08_09985.
  Sucrose => D-Glucose + D-Fructose. Sucrose + H2O <=> D-Fructose + D-Glucose (R00801, EC 3.2.1.20). Catalysed by alpha-glucosidase: BES08_02850, BES08_02855.
  D-Glucose 1-phosphate <=> UDP-glucose. UTP + D-Glucose 1-phosphate <=> Diphosphate + UDP-glucose (R00289, EC 2.7.7.9). Catalysed by UTP--glucose-1-phosphate uridylyltransferase: BES08_13480.
  D-Glucose 1-phosphate <=> alpha-D-Glucose 6-phosphate (R00959, EC 5.4.2.2). Catalysed by phosphoglucomutase: BES08_01930.
  D-Galactosamine 6-phosphate => D-Tagatose 6-phosphate. D-Galactosamine 6-phosphate + H2O <=> D-Tagatose 6-phosphate + Ammonia (R08365, EC 3.5.99.-). Catalysed by D-galactosamine 6-phosphate deaminase/isomerase: BES08_20075.

## Compounds on the reference map, across all species
UDP-glucose; D-Glucose; UDP-alpha-D-galactose; D-Fructose 6-phosphate; Sucrose; D-Fructose; D-Glucose 1-phosphate; Glycerone phosphate; Glycerol; D-Glyceraldehyde 3-phosphate; D-Galactose; myo-Inositol; D-Mannose; Lactose; alpha-D-Glucose; alpha-D-Galactose 1-phosphate; Raffinose; D-Glyceraldehyde; alpha-D-Glucose 6-phosphate; D-Sorbitol; D-Tagatose; D-Galactonate; alpha-D-Galactose; D-Tagatose 6-phosphate; D-Galactose 6-phosphate; N-Acetyl-D-galactosamine; 2-Dehydro-3-deoxy-D-galactonate; alpha-D-Galactosyl-(1->3)-1D-myo-inositol; 2-Dehydro-3-deoxy-6-phospho-D-galactonate; Stachyose; Galactitol; D-Galactosamine; D-Galactono-1,5-lactone; D-Galactono-1,4-lactone; UDP-alpha-D-galactofuranose; D-Tagatose 1,6-bisphosphate; Lactose 6'-phosphate; Melibiitol; Epimelibiose; 3-beta-D-Galactosyl-sn-glycerol; Melibiose; D-Gal alpha 1->6D-Gal alpha 1->6D-Glucose; Galactan; Galactitol 1-phosphate; N-Acetyl-D-galactosamine 6-phosphate; D-Galactosamine 6-phosphate

## Related pathways
  Glycolysis / Gluconeogenesis; Pentose phosphate pathway; Pentose and glucuronate interconversions; Fructose and mannose metabolism; Amino sugar and nucleotide sugar metabolism
